# Lipid metabolism > glycerolipid metabolism > phosphatidylglycerol biosynthesis > phosphatidylglycerophosphate synthase (PGPS)

Organism: Manihot esculenta
Source: MapMan bin assignment (MapMan store resource 540)

Genes assigned to this bin (2):
- LOC110619285 (CDP-diacylglycerol--glycerol-3-phosphate 3-phosphatidyltransferase 2)
- LOC110624807 (CDP-diacylglycerol--glycerol-3-phosphate 3-phosphatidyltransferase 2)

Identifier: 5.2.7.2
Parent bin: Lipid metabolism > glycerolipid metabolism > phosphatidylglycerol biosynthesis
